A KEGG organism pathway
Organism: Novosphingobium aromaticivorans (Prokaryotes > Bacteria > Alphaproteobacteria > Novosphingobium)
Projected from a reference pathway through KEGG orthologs, so not all of it need apply to this organism.

Reaction sequence 1 (genes listed for only part of it)
1) D-Erythrose 4-phosphate <=> 4-Phospho-D-erythronate. Reaction R01825. No gene is listed for this step.
2) 4-Phospho-D-erythronate <=> 2-Oxo-3-hydroxy-4-phosphobutanoate. Reaction R04210. No gene is listed for this step.
3) 2-Oxo-3-hydroxy-4-phosphobutanoate <=> O-Phospho-4-hydroxy-L-threonine. O-Phospho-4-hydroxy-L-threonine + 2-Oxoglutarate <=> 2-Oxo-3-hydroxy-4-phosphobutanoate + L-Glutamate (R05085, EC 2.6.1.52). Catalysed by phosphoserine aminotransferase: Saro_2679.
4) O-Phospho-4-hydroxy-L-threonine => 2-Amino-3-oxo-4-phosphonooxybutyrate. O-Phospho-4-hydroxy-L-threonine + NAD+ <=> 2-Amino-3-oxo-4-phosphonooxybutyrate + NADH + H+ (R05681, EC 1.1.1.262). Catalysed by 4-hydroxythreonine-4-phosphate dehydrogenase: Saro_0887.
5) 2-Amino-3-oxo-4-phosphonooxybutyrate => 3-Amino-2-oxopropyl phosphate. 2-Amino-3-oxo-4-phosphonooxybutyrate <=> 3-Amino-2-oxopropyl phosphate + CO2 (R07406, EC 1.1.1.262). Catalysed by 4-hydroxythreonine-4-phosphate dehydrogenase: Saro_0887.
6) 3-Amino-2-oxopropyl phosphate => Pyridoxine phosphate. 3-Amino-2-oxopropyl phosphate + 1-Deoxy-D-xylulose 5-phosphate <=> Pyridoxine phosphate + Orthophosphate + 2 H2O (R05838, EC 2.6.99.2). Catalysed by pyridoxine 5-phosphate synthase: Saro_0911.
7) Pyridoxine phosphate => Pyridoxal phosphate. Pyridoxine phosphate + Oxygen <=> Hydrogen peroxide + Pyridoxal phosphate (R00278, EC 1.4.3.5). Catalysed by pyridoxamine 5'-phosphate oxidase: Saro_0048.

Further reactions
O-Phospho-4-hydroxy-L-threonine => 4-Hydroxy-L-threonine. O-Phospho-4-hydroxy-L-threonine + H2O <=> 4-Hydroxy-L-threonine + Orthophosphate (R05086, EC 4.2.3.1). Catalysed by threonine synthase: Saro_0921.
Pyridoxine <=> Pyridoxal. Pyridoxine + Oxygen <=> Pyridoxal + Hydrogen peroxide (R01711, EC 1.4.3.5). Catalysed by pyridoxamine 5'-phosphate oxidase: Saro_0048.
Pyridoxamine phosphate => Pyridoxal phosphate. Pyridoxamine phosphate + H2O + Oxygen <=> Pyridoxal phosphate + Ammonia + Hydrogen peroxide (R00277, EC 1.4.3.5). Catalysed by pyridoxamine 5'-phosphate oxidase: Saro_0048.
Pyridoxamine <=> Pyridoxal. Pyridoxamine + H2O + Oxygen <=> Pyridoxal + Ammonia + Hydrogen peroxide (R01710, EC 1.4.3.5). Catalysed by pyridoxamine 5'-phosphate oxidase: Saro_0048.

Name of this pathway: Vitamin B6 metabolism - Novosphingobium aromaticivorans
KEGG pathway nar00750
Class: Metabolism > Metabolism of cofactors and vitamins
